Carbon fixation in photosynthetic organisms - Mycolicibacterium vaccae
KEGG pathway mvq00710
Organism: Mycolicibacterium vaccae (Prokaryotes > Bacteria > Actinomycetota > Mycolicibacterium)
Genes are placed on KEGG's reference pathway by orthology. The organism may not use every step.
Class: Metabolism > Energy metabolism

CAM (Crassulacean acid metabolism), dark (module M00168, complete in this genome):
Step 1: Phosphoenolpyruvate + CO2 => Oxaloacetate. Orthophosphate + Oxaloacetate <=> H2O + Phosphoenolpyruvate + CO2 (R00345, EC 4.1.1.31). Catalysed by phosphoenolpyruvate carboxylase: MYVA_2612.
Step 2: Oxaloacetate => (S)-Malate. (S)-Malate + NAD+ <=> Oxaloacetate + NADH + H+ (R00342, EC 1.1.1.37). Catalysed by malate dehydrogenase: mdh (MYVA_3008).

Reductive pentose phosphate cycle (Calvin cycle) (module M00165, partly present):
Step 1: CO2 + D-Ribulose 1,5-bisphosphate => 3-Phospho-D-glycerate. Reaction R00024. No gene is listed for this step.
Step 2: 3-Phospho-D-glycerate => 3-Phospho-D-glyceroyl phosphate. ATP + 3-Phospho-D-glycerate <=> ADP + 3-Phospho-D-glyceroyl phosphate (R01512, EC 2.7.2.3). Catalysed by phosphoglycerate kinase: pgk (MYVA_2609).
Step 3: 3-Phospho-D-glyceroyl phosphate => D-Glyceraldehyde 3-phosphate. D-Glyceraldehyde 3-phosphate + Orthophosphate + NAD+ <=> 3-Phospho-D-glyceroyl phosphate + NADH + H+ (R01061, EC 1.2.1.12). Catalysed by glyceraldehyde 3-phosphate dehydrogenase (phosphorylating): gap (MYVA_2608).
Step 4: D-Glyceraldehyde 3-phosphate <=> Glycerone phosphate (R01015, EC 5.3.1.1). Catalysed by triosephosphate isomerase (TIM): tpiA (MYVA_2610).
Step 5: D-Glyceraldehyde 3-phosphate + Glycerone phosphate => D-Fructose 1,6-bisphosphate. D-Fructose 1,6-bisphosphate <=> Glycerone phosphate + D-Glyceraldehyde 3-phosphate (R01068, EC 4.1.2.13). Catalysed by fructose-bisphosphate aldolase, class I: MYVA_2767; fructose-bisphosphate aldolase, class II: fbaA (MYVA_0507).
Step 6: D-Fructose 1,6-bisphosphate => D-Fructose 6-phosphate. D-Fructose 1,6-bisphosphate + H2O <=> D-Fructose 6-phosphate + Orthophosphate (R00762, EC 3.1.3.11). Catalysed by fructose-1,6-bisphosphatase II: glpX (MYVA_4476).
Step 7: D-Fructose 6-phosphate + D-Glyceraldehyde 3-phosphate <=> D-Erythrose 4-phosphate + D-Xylulose 5-phosphate (R01067, EC 2.2.1.1). Catalysed by transketolase: MYVA_0338, MYVA_0339, MYVA_2620.
Step 8: D-Erythrose 4-phosphate + Glycerone phosphate => Sedoheptulose 1,7-bisphosphate. Sedoheptulose 1,7-bisphosphate <=> Glycerone phosphate + D-Erythrose 4-phosphate (R01829, EC 4.1.2.13). Catalysed by fructose-bisphosphate aldolase, class I: MYVA_2767; fructose-bisphosphate aldolase, class II: fbaA.
Step 9: From the product of step 7: D-Erythrose 4-phosphate + D-Fructose 6-phosphate => Sedoheptulose 7-phosphate + D-Glyceraldehyde 3-phosphate. Sedoheptulose 7-phosphate + D-Glyceraldehyde 3-phosphate <=> D-Erythrose 4-phosphate + D-Fructose 6-phosphate (R08575, EC 2.2.1.2). Catalysed by transaldolase: MYVA_2619.
Step 10: From the product of step 8: Sedoheptulose 1,7-bisphosphate => Sedoheptulose 7-phosphate. Reaction R01845. No gene is listed for this step.
Step 11: Sedoheptulose 7-phosphate + D-Glyceraldehyde 3-phosphate <=> D-Ribose 5-phosphate + D-Xylulose 5-phosphate (R01641, EC 2.2.1.1). Catalysed by transketolase: MYVA_0338, MYVA_0339, MYVA_2620.
Step 12: D-Ribose 5-phosphate <=> D-Ribulose 5-phosphate (R01056, EC 5.3.1.6). Catalysed by ribose 5-phosphate isomerase B: MYVA_3226, rpiB (MYVA_3852).
Step 13: From the product of step 11: D-Xylulose 5-phosphate => D-Ribulose 5-phosphate. D-Ribulose 5-phosphate <=> D-Xylulose 5-phosphate (R01529, EC 5.1.3.1). Catalysed by ribulose-phosphate 3-epimerase: MYVA_2590.
Step 14: D-Ribulose 5-phosphate => D-Ribulose 1,5-bisphosphate. Reaction R01523. No gene is listed for this step.

Modules complete in this genome:
* CAM (Crassulacean acid metabolism), dark (M00168)
